Glutathione biosynthesis in Shewanella algae

Class: Sulfur metabolism. Proteins placed by automatic annotation (unreviewed entries).

Sub-pathway: glutathione from L-cysteine and L-glutamate
Step 1 of 2: glutamate--cysteine ligase (EC 6.3.2.2). Genes: gshA (NCTC10738_03144, A0A380BFE4)
  L-cysteine + L-glutamate + ATP = gamma-L-glutamyl-L-cysteine + ADP + phosphate + H(+) [RHEA:13285]
Step 2 of 2: glutathione synthase (EC 6.3.2.3). Genes: gshB (NCTC10738_02451, A0A380ABB1)
  gamma-L-glutamyl-L-cysteine + glycine + ATP = glutathione + ADP + phosphate + H(+) [RHEA:13557]
